Aminobenzoate degradation - Mycetocola spongiae
KEGG pathway mspo00627
Organism: Mycetocola spongiae (Prokaryotes > Bacteria > Actinomycetota > Mycetocola)
Genes are placed on KEGG's reference pathway by orthology. The organism may not use every step.
Class: Metabolism > Xenobiotics biodegradation and metabolism

Reactions:
Phenol => Catechol. Phenol + Oxygen + NADPH + H+ <=> Catechol + NADP+ + H2O (R00815, EC 1.14.13.7). Catalysed by phenol 2-monooxygenase (NADPH): KXZ72_04285.
Benzamide => Benzoate. Benzamide + H2O <=> Benzoate + Ammonia (R05590, EC 3.5.1.4). Catalysed by amidase: KXZ72_05555, KXZ72_06225.
